One subsystem of Path2Models BMID000000140930, a genome-scale metabolic model of Volvox carteri f. nagariensis: 11 reactions and 9 genes.
The model assigns no subsystems; reactions are grouped by the KEGG pathway of their KEGG reaction, so a group may be only a fragment of its pathway. Arrows are two-way because the pipeline did not curate directions.

- ATP + L-aspartate(1-) ⇌ 4-phosphonato-L-aspartic acid(2-) + ADP in the intracellular. ATP:L-aspartate 4-phosphotransferase (EC 2.7.2.4), encoded by ahd1 or VOLCADRAFT_87637.
- H(+) + 4-phosphonato-L-aspartic acid(2-) + NADPH ⇌ L-aspartate 4-semialdehyde + NADP(+) + phosphate in the intracellular. L-Aspartate-4-semialdehyde:NADP+ oxidoreductase (phosphorylating) (EC 1.2.1.11), encoded by VOLCADRAFT_121504.
- H(+) + NADH(2-) + L-aspartate 4-semialdehyde ⇌ L-homoserine zwitterion + NAD(+) in the intracellular. L-Homoserine:NAD+ oxidoreductase (EC 1.1.1.3), encoded by ahd1.
- H(+) + L-aspartate 4-semialdehyde + NADPH ⇌ L-homoserine zwitterion + NADP(+) in the intracellular. L-homoserine:NADP+ oxidoreductase (EC 1.1.1.3), encoded by ahd1.
- H(+) + NADPH + (S)-2,3-dihydrodipicolinate ⇌ (S)-2,3,4,5-tetrahydrodipicolinate(2-) + NADP(+) in the intracellular. 2,3,4,5-Tetrahydrodipicolinate:NADP+ oxidoreductase (EC 1.3.1.26), encoded by VOLCADRAFT_109527.
- H(+) + H2O + (S)-2,3,4,5-tetrahydrodipicolinate(2-) + L-glutamate ⇌ 2-oxoglutarate + (2S,6S)-2,6-diaminopimelic acid dizwitterion in the intracellular. LL-2,6-diaminoheptanedioate:2-oxoglutarate aminotransferase (EC 2.6.1.83), encoded by VOLCADRAFT_81843.
- (2S,6S)-2,6-diaminopimelic acid dizwitterion ⇌ meso-2,6-diaminopimelic acid dizwitterion in the intracellular. LL-2,6-Diaminoheptanedioate 2-epimerase (EC 5.1.1.7), encoded by VOLCADRAFT_108222.
- H(+) + meso-2,6-diaminopimelic acid dizwitterion ⇌ CO(2) + L-lysinium(1+) in the intracellular. meso-2,6-diaminoheptanedioate carboxy-lyase (L-lysine-forming) (EC 4.1.1.20), encoded by dpd1.
- H(+) + NADH(2-) + (S)-2,3-dihydrodipicolinate ⇌ (S)-2,3,4,5-tetrahydrodipicolinate(2-) + NAD(+) in the intracellular. 2,3,4,5-Tetrahydrodipicolinate:NAD+ oxidoreductase (EC 1.3.1.26), encoded by VOLCADRAFT_109527.
- pyruvate + L-aspartate 4-semialdehyde ⇌ H(+) + H2O + (4S)-4-hydroxy-2,3,4,5-tetrahydro-(2S)-dipicolinate in the intracellular. L-aspartate-4-semialdehyde hydro-lyase [adding pyruvate and cyclizing; (2S,4S)-4-hydroxy-2,3,4,5-tetrahydrodipicolinate-forming] (EC 4.3.3.-, 4.3.3.7), encoded by VOLCADRAFT_56764.
- H2O + but-1-ene-1,2,4-tricarboxylate ⇌ (2R)-homocitrate in the intracellular. 2-Hydroxybutane-1,2,4-tricarboxylate hydro-lyase (EC 4.2.1.114, 4.2.1.36, 4.2.1.79), encoded by ach1.

Subsystem: Lysine biosynthesis